# Phenazine biosynthesis - Terriglobus albidus
KEGG pathway talb00405
Organism: Terriglobus albidus (Prokaryotes > Bacteria > Acidobacteriota > Terriglobus)
Genes are placed on KEGG's reference pathway by orthology. The organism may not use every step.
Class: Metabolism > Biosynthesis of other secondary metabolites

Reactions:
- (5S,6S)-6-Amino-5-hydroxycyclohexa-1,3-diene-1-carboxylate <=> (1R,6S)-6-Amino-5-oxocyclohex-2-ene-1-carboxylate (R09707, EC 5.3.3.17). Catalysed by trans-2,3-dihydro-3-hydroxyanthranilate isomerase: FTW19_08725.
- Chorismate => Anthranilate. Chorismate + L-Glutamine <=> Anthranilate + Pyruvate + L-Glutamate (R00986, EC 4.1.3.27). Catalysed by anthranilate synthase component I: trpE (FTW19_19695).
